Organism: Winogradskyella jejuensis. Proteins placed by automatic annotation (unreviewed entries).

Sub-pathway: L-leucine from 3-methyl-2-oxobutanoate
Step 4 of 4: branched-chain-amino-acid transaminase (EC 2.6.1.42). Genes: SAMN05444148_1526 (A0A1M5PN07)
  L-leucine + 2-oxoglutarate = 4-methyl-2-oxopentanoate + L-glutamate [RHEA:18321]
  L-isoleucine + 2-oxoglutarate = (S)-3-methyl-2-oxopentanoate + L-glutamate [RHEA:24801]
  L-valine + 2-oxoglutarate = 3-methyl-2-oxobutanoate + L-glutamate [RHEA:24813]
Step 4 of 4: branched-chain-amino-acid transaminase (EC 2.6.1.42). Genes: SAMN05444148_1782 (A0A1M5S5Y4)
  L-isoleucine + 2-oxoglutarate = (S)-3-methyl-2-oxopentanoate + L-glutamate [RHEA:24801]
  L-valine + 2-oxoglutarate = 3-methyl-2-oxobutanoate + L-glutamate [RHEA:24813]
  L-leucine + 2-oxoglutarate = 4-methyl-2-oxopentanoate + L-glutamate [RHEA:18321]

Pathway: L-leucine biosynthesis (amino-acid biosynthesis) in Winogradskyella jejuensis.
